Organism: Zea mays
Source: MapMan bin assignment (PLAZA 5.0)

Genes assigned to this bin (1):
- LOC100191648 (Transducin/WD40 repeat-like superfamily protein)

MapMan bin: Protein biosynthesis > ribosome biogenesis > small ribosomal subunit (SSU) > SSU processome > pre-40S ribosomal subunit nuclear assembly > assembly factor (UTP7)
Identifier: 17.1.3.2.1.10
Parent bin: Protein biosynthesis > ribosome biogenesis > small ribosomal subunit (SSU) > SSU processome > pre-40S ribosomal subunit nuclear assembly
